# Prupe.3G246000 targets

Organism: Prunus persica
Source: PlantRegMap
Method: promoter motif matches that lie in conserved elements or pass the FunTFBS conservation filter

Targets with a functional binding site (FunTFBS) (41):
Prupe.1G144100, Prupe.1G509000, Prupe.2G224400, Prupe.2G231900, Prupe.2G246100, Prupe.2G258900, Prupe.3G024800, Prupe.3G100300, Prupe.3G103700, Prupe.3G264000, Prupe.3G266200, Prupe.3G293800, Prupe.3G296900, Prupe.3G297900, Prupe.4G067600, Prupe.4G256000, Prupe.5G003600, Prupe.5G128900, Prupe.5G143700, Prupe.5G177000, Prupe.5G193400, Prupe.6G004000, Prupe.6G052600, Prupe.6G056300, Prupe.6G084100,
Prupe.6G147900, Prupe.6G175300, Prupe.6G242300, Prupe.6G244200, Prupe.6G245300, Prupe.7G117500, Prupe.7G151500, Prupe.7G266100, Prupe.8G010400, Prupe.8G010500, Prupe.8G126300, Prupe.8G172500, Prupe.8G193100, Prupe.8G202100, Prupe.8G234500, Prupe.I005500

Targets with a motif in a conserved element (134):
Prupe.1G011200, Prupe.1G122300, Prupe.1G133000, Prupe.1G239800, Prupe.1G242800, Prupe.1G267900, Prupe.1G272300, Prupe.1G305500, Prupe.1G319300, Prupe.1G358900, Prupe.1G362900, Prupe.1G406300, Prupe.1G421800, Prupe.1G479200, Prupe.1G512200, Prupe.1G515500, Prupe.1G528500, Prupe.1G572800, Prupe.1G585900, Prupe.2G010300, Prupe.2G137300, Prupe.2G170700, Prupe.2G185500, Prupe.2G198500, Prupe.2G200400,
Prupe.2G226900, Prupe.2G256900, Prupe.2G257500, Prupe.2G277800, Prupe.2G297100, Prupe.2G314400, Prupe.2G318600, Prupe.3G023000, Prupe.3G038900, Prupe.3G042400, Prupe.3G060100, Prupe.3G096100, Prupe.3G098400, Prupe.3G113500, Prupe.3G126100, Prupe.3G134600, Prupe.3G161100, Prupe.3G164400, Prupe.3G216200, Prupe.3G217300, Prupe.3G226700, Prupe.3G226900, Prupe.3G239600, Prupe.3G243500, Prupe.3G287000,
Prupe.3G299500, Prupe.4G001400, Prupe.4G004800, Prupe.4G010800, Prupe.4G020800, Prupe.4G036700, Prupe.4G037800, Prupe.4G054300, Prupe.4G061400, Prupe.4G061500, Prupe.4G074000, Prupe.4G085800, Prupe.4G088200, Prupe.4G102300, Prupe.4G102400, Prupe.4G108500, Prupe.4G116700, Prupe.4G119800, Prupe.4G143600, Prupe.4G172100, Prupe.4G174700, Prupe.4G185400, Prupe.4G270800, Prupe.5G057900, Prupe.5G072300,
Prupe.5G099700, Prupe.5G101100, Prupe.5G118100, Prupe.5G139100, Prupe.5G143100, Prupe.5G143500, Prupe.5G144100, Prupe.5G144200, Prupe.5G152000, Prupe.5G160100, Prupe.5G160500, Prupe.5G178500, Prupe.5G211500, Prupe.5G226800, Prupe.5G233800, Prupe.5G237400, Prupe.6G024600, Prupe.6G033000, Prupe.6G052500, Prupe.6G071400, Prupe.6G071600, Prupe.6G088700, Prupe.6G097000, Prupe.6G113500, Prupe.6G120600,
Prupe.6G160600, Prupe.6G177800, Prupe.6G177900, Prupe.6G178000, Prupe.6G180700, Prupe.6G183400, Prupe.6G201800, Prupe.6G214100, Prupe.6G253900, Prupe.6G306700, Prupe.6G314600, Prupe.6G333500, Prupe.6G347200, Prupe.7G064400, Prupe.7G104500, Prupe.7G135000, Prupe.7G145400, Prupe.7G153700, Prupe.7G182800, Prupe.7G198600, Prupe.7G216300, Prupe.7G264000, Prupe.8G001200, Prupe.8G075200, Prupe.8G085100,
Prupe.8G087800, Prupe.8G105900, Prupe.8G137900, Prupe.8G157400, Prupe.8G158300, Prupe.8G166000, Prupe.8G216500, Prupe.8G248300, Prupe.8G266200
